Biotin metabolism - Streptococcus pneumoniae INV200 (serotype 14)
KEGG pathway snv00780
Organism: Streptococcus pneumoniae INV200 (serotype 14) (Prokaryotes > Bacteria > Bacilli > Streptococcus)
Projected from a reference pathway through KEGG orthologs, so not all of it need apply to this organism.
Class: Metabolism > Metabolism of cofactors and vitamins

Biotin (vitamin H or vitamin B7) is the essential cofactor of biotin-dependent carboxylases, such as pyruvate carboxylase and acetyl-CoA carboxylase. Mammals cannot synthesize biotin, while in bacteria, fungi, and plants it is synthesized from pimelate thioester through different pathways. In E. coli and many organisms, pimelate thioester is derived from malonyl-ACP. The pathway starts with the methylation to malonyl-ACP methyl ester, followed by the fatty acid chain elongation cycle to form pimeloyl-ACP methyl ester, which is then demethylated to form pimeloyl-ACP. Pimeloyl-ACP is converted to biotin through the final four steps in the biotin bicyclic ring assembly, which are conserved among biotin-producing organisms. In B. subtilis, biotin is derived from pimeloyl-ACP formed by oxidative cleavage of long-chain acyl-ACPs. Some bacteria synthesize biotin from pimeloyl-CoA derived from pimelate. Biotin is covalently attached to biotin-dependent carboxylase by biotin protein ligase, also known as holocarboxylase synthase in mammals, to form an active holocarboxylase. After degradation of the biotinylated carboxylase into biocytin, it is further degraded by biotinidase to release free biotin, which is recycled in holocarboxylase synthesis. Biotin is catabolized by beta-oxidation of the valeric acid side chain or oxidation of sulfur in the heterocyclic ring.

Pimeloyl-ACP biosynthesis, BioC-BioH pathway, malonyl-ACP => pimeloyl-ACP (module M00572, partly present)
1. Malonyl-[acyl-carrier protein] => Malonyl-[acp] methyl ester. Reaction R09543. No gene is listed for this step.
2. Malonyl-[acp] methyl ester => 3-Ketoglutaryl-[acp] methyl ester. Malonyl-[acp] methyl ester + Malonyl-[acyl-carrier protein] <=> 3-Ketoglutaryl-[acp] methyl ester + CO2 + Acyl-carrier protein (R10115, EC 2.3.1.179). Catalysed by 3-oxoacyl-[acyl-carrier-protein] synthase II: fabF (SPNINV200_03830).
3. 3-Ketoglutaryl-[acp] methyl ester => 3-Hydroxyglutaryl-[acp] methyl ester. 3-Ketoglutaryl-[acp] methyl ester + NADPH + H+ <=> 3-Hydroxyglutaryl-[acp] methyl ester + NADP+ (R10116, EC 1.1.1.100). Catalysed by 3-oxoacyl-[acyl-carrier protein] reductase: fabG (SPNINV200_03820), SPNINV200_07020.
4. 3-Hydroxyglutaryl-[acp] methyl ester => Enoylglutaryl-[acp] methyl ester. 3-Hydroxyglutaryl-[acp] methyl ester <=> Enoylglutaryl-[acp] methyl ester + H2O (R10117, EC 4.2.1.59). Catalysed by 3-hydroxyacyl-[acyl-carrier-protein] dehydratase: fabZ (SPNINV200_03850).
5. Enoylglutaryl-[acp] methyl ester => Glutaryl-[acp] methyl ester. Reaction R10118. No gene is listed for this step.
6. Glutaryl-[acp] methyl ester => 3-Ketopimeloyl-[acp] methyl ester. Glutaryl-[acp] methyl ester + Malonyl-[acyl-carrier protein] <=> 3-Ketopimeloyl-[acp] methyl ester + CO2 + Acyl-carrier protein (R10119, EC 2.3.1.179). Catalysed by 3-oxoacyl-[acyl-carrier-protein] synthase II: fabF.
7. 3-Ketopimeloyl-[acp] methyl ester => 3-Hydroxypimeloyl-[acp] methyl ester. 3-Ketopimeloyl-[acp] methyl ester + NADPH + H+ <=> 3-Hydroxypimeloyl-[acp] methyl ester + NADP+ (R10120, EC 1.1.1.100). Catalysed by 3-oxoacyl-[acyl-carrier protein] reductase: fabG, SPNINV200_07020.
8. 3-Hydroxypimeloyl-[acp] methyl ester => Enoylpimeloyl-[acp] methyl ester. 3-Hydroxypimeloyl-[acp] methyl ester <=> Enoylpimeloyl-[acp] methyl ester + H2O (R10121, EC 4.2.1.59). Catalysed by 3-hydroxyacyl-[acyl-carrier-protein] dehydratase: fabZ.
9. Enoylpimeloyl-[acp] methyl ester => Pimeloyl-[acyl-carrier protein] methyl ester. Reaction R10122. No gene is listed for this step.
10. Pimeloyl-[acyl-carrier protein] methyl ester => Pimeloyl-[acyl-carrier protein]. Reaction R09725. No gene is listed for this step.

Further reactions
- Biotin => Biotinyl-5'-AMP. ATP + Biotin <=> Diphosphate + Biotinyl-5'-AMP (R01074, EC 6.3.4.15). Catalysed by BirA family transcriptional regulator, biotin operon repressor / biotin---[acetyl-CoA-carboxylase] ligase: birA (SPNINV200_17210).
- Biotinyl-5'-AMP => Holo-[carboxylase]. Biotinyl-5'-AMP + Apo-[carboxylase] <=> AMP + Holo-[carboxylase] (R05145, EC 6.3.4.15). Catalysed by BirA family transcriptional regulator, biotin operon repressor / biotin---[acetyl-CoA-carboxylase] ligase: birA.

Compounds on the reference map, across all species
L-Lysine; Urea; Biotin; 7,8-Diaminononanoate; Pimeloyl-CoA; 8-Amino-7-oxononanoate; Malonyl-[acyl-carrier protein]; Biotinyl-CoA; Dethiobiotin; Pimelate; Biocytin; Biotinyl-5'-AMP; Holo-[carboxylase]; Malonyl-[acp] methyl ester; Pimeloyl-[acyl-carrier protein]; Pimeloyl-[acyl-carrier protein] methyl ester; 3-Ketoglutaryl-[acp] methyl ester; 3-Hydroxyglutaryl-[acp] methyl ester; Enoylglutaryl-[acp] methyl ester; Glutaryl-[acp] methyl ester; 3-Ketopimeloyl-[acp] methyl ester; 3-Hydroxypimeloyl-[acp] methyl ester; Enoylpimeloyl-[acp] methyl ester; Bisnorbiotin; Tetranorbiotin; Biotin sulfoxide; Biotin sulfone; Long-chain acyl-[acyl-carrier protein]; 8-Amino-7-(carboxyamino)nonanoate

Related pathways
- Fatty acid biosynthesis
